Organism: Chenopodium quinoa
Source: MapMan bin assignment (MapMan store resource 546)

Genes assigned to this bin (2):
- aur62002921-ra
- aur62035282-ra

MapMan bin: Photosynthesis > photophosphorylation > photosystem II > photosynthetic acclimation > regulatory phosphorylation > protein kinase (STN7)
Identifier: 1.1.1.5.1.1
Parent bin: Photosynthesis > photophosphorylation > photosystem II > photosynthetic acclimation > regulatory phosphorylation
